Organism: Lacunisphaera limnophila. Proteins placed by automatic annotation (unreviewed entries).

Member: aldose 1-epimerase (EC 5.1.3.3). Genes: mro (Verru16b_00596, A0A1D8ARP7)
  alpha-D-glucose = beta-D-glucose [RHEA:10264]

Pathway: hexose metabolism (carbohydrate metabolism) in Lacunisphaera limnophila.
